AGORA2 Herbaspirillum huttiense subsp putei IAM 15032: Phenylalanine metabolism
Organism: Herbaspirillum huttiense subsp putei IAM 15032
18 reactions and 23 genes.
Reactions are grouped by the subsystem they have in other AGORA2 strains.

reaction | equation | compartment | EC | gene rule | PMID
3HCINNMH: 3-hydroxycinnamate hydroxylase | 3-hydroxycinnamic acid + H+ + NADH + O2 → 2,3-dihydroxicinnamic acid + H2O + NAD+ | cytoplasm | 1.14.13.- | Herbaspirillum_huttiense_subsp_putei_IAM_15032__.RAST.CDS.4718 or Herbaspirillum_huttiense_subsp_putei_IAM_15032__.RAST.CDS.5345 | -
3HPPPNH: 3-(3-hydroxy-phenyl)propionate hydroxylase | 3-(3-hydroxy-phenyl)propionate + H+ + NADH + O2 → 3-(2,3-Dihydroxyphenyl)propanoate + H2O + NAD+ | cytoplasm | 1.14.13.- | Herbaspirillum_huttiense_subsp_putei_IAM_15032__.RAST.CDS.4718 or Herbaspirillum_huttiense_subsp_putei_IAM_15032__.RAST.CDS.5345 | -
DDPA: 3-deoxy-D-arabino-heptulosonate 7-phosphate synthetase | D-Erythrose 4-phosphate + H2O + Phosphoenolpyruvate → 2-Dehydro-3-deoxy-D-arabino-heptonate 7-phosphate + phosphate | cytoplasm | 4.1.2.15 | unknown genes and Herbaspirillum_huttiense_subsp_putei_IAM_15032__.RAST.CDS.1013 | -
DHQS: 3-dehydroquinate synthase | 2-Dehydro-3-deoxy-D-arabino-heptonate 7-phosphate → 3-Dehydroquinate + phosphate | cytoplasm | 4.2.3.4 | Herbaspirillum_huttiense_subsp_putei_IAM_15032__.RAST.CDS.4879 | -
DHQTi: 3-dehydroquinate dehydratase, irreversible | 3-Dehydroquinate → 3-Dehydroshikimate + H2O | cytoplasm | 4.2.1.10 | Herbaspirillum_huttiense_subsp_putei_IAM_15032__.RAST.CDS.1498 | -
SHK3Dr: shikimate dehydrogenase | 3-Dehydroshikimate + H+ + NADPH ⇌ NADP+ + Shikimate | cytoplasm | 1.1.1.25 | Herbaspirillum_huttiense_subsp_putei_IAM_15032__.RAST.CDS.2497 or Herbaspirillum_huttiense_subsp_putei_IAM_15032__.RAST.CDS.1506 | -
SHKK: shikimate kinase | ATP + Shikimate → ADP + H+ + Shikimate 5-phosphate | cytoplasm | 2.7.1.71 | - | -
PSCVT: 3-phosphoshikimate 1-carboxyvinyltransferase | Phosphoenolpyruvate + Shikimate 5-phosphate ⇌ 5-O-(1-Carboxyvinyl)-3-phosphoshikimate + phosphate | cytoplasm | 2.5.1.19 | Herbaspirillum_huttiense_subsp_putei_IAM_15032__.RAST.CDS.2742 | -
CHORS: chorismate synthase | 5-O-(1-Carboxyvinyl)-3-phosphoshikimate → chorismate + phosphate | cytoplasm | 4.2.3.5 | Herbaspirillum_huttiense_subsp_putei_IAM_15032__.RAST.CDS.4045 | -
CHORM: chorismate mutase | chorismate → Prephenate | cytoplasm | 5.4.99.5 | Herbaspirillum_huttiense_subsp_putei_IAM_15032__.RAST.CDS.1554 | -
LARGNAT: L-arogenate:2-oxoglutarate aminotransferase | L-Arogenate + Oxaloacetate ⇌ L-aspartate + Prephenate | cytoplasm | 2.6.1.57 | Herbaspirillum_huttiense_subsp_putei_IAM_15032__.RAST.CDS.5155 | -
PPNDH: prephenate dehydratase | H+ + Prephenate → CO2 + H2O + keto-phenylpyruvate | cytoplasm | 4.2.1.51 | Herbaspirillum_huttiense_subsp_putei_IAM_15032__.RAST.CDS.2740 or Herbaspirillum_huttiense_subsp_putei_IAM_15032__.RAST.CDS.5115 | -
PHETA1: Phenylalanine Transaminase | 2-Oxoglutarate + L-phenylalanine ⇌ L-glutamate + keto-phenylpyruvate | cytoplasm | 2.6.1.1, 2.6.1.42, 2.6.1.5, 2.6.1.57, 2.6.1.58, 2.6.1.9 | Herbaspirillum_huttiense_subsp_putei_IAM_15032__.RAST.CDS.5155 or (unknown gene and (Herbaspirillum_huttiense_subsp_putei_IAM_15032__.RAST.CDS.297 or Herbaspirillum_huttiense_subsp_putei_IAM_15032__.RAST.CDS.4954)) or Herbaspirillum_huttiense_subsp_putei_IAM_15032__.RAST.CDS.4332 | -
PPOR: Phenylpyruvate:Oxygen Oxidoreductase (Hydroxylating, Decarboxylating) | O2 + keto-phenylpyruvate → 2-Hydroxyphenylacetate + CO2 | cytoplasm | 1.13.11.27 | Herbaspirillum_huttiense_subsp_putei_IAM_15032__.RAST.CDS.2498 or Herbaspirillum_huttiense_subsp_putei_IAM_15032__.RAST.CDS.3039 or Herbaspirillum_huttiense_subsp_putei_IAM_15032__.RAST.CDS.2496 | -
MELTOX: Melilotate 3-monooxygenase | H+ + Melilotate + NADH + O2 → 3-(2,3-Dihydroxyphenyl)propanoate + H2O + NAD+ | cytoplasm | 1.14.13.4 | Herbaspirillum_huttiense_subsp_putei_IAM_15032__.RAST.CDS.4718 or Herbaspirillum_huttiense_subsp_putei_IAM_15032__.RAST.CDS.5345 | -
OP4ENH: 2-oxopent-4-enoate hydratase | H2O + 2-Oxopent-4-enoate → 4-Hydroxy-2-oxopentanoate | cytoplasm | 4.2.1.80 | Herbaspirillum_huttiense_subsp_putei_IAM_15032__.RAST.CDS.2018 or Herbaspirillum_huttiense_subsp_putei_IAM_15032__.RAST.CDS.3043 or Herbaspirillum_huttiense_subsp_putei_IAM_15032__.RAST.CDS.3935 | -
PHE4MO: L-Phenylalanine,tetrahydrobiopterin:oxygen oxidoreductase | O2 + L-phenylalanine + 5,6,7,8-tetrahydrobiopterin → 6,7-dihydrobiopterin + H2O + L-tyrosine | cytoplasm | 1.14.16.1 | Herbaspirillum_huttiense_subsp_putei_IAM_15032__.RAST.CDS.4804 | -
PHETHPTOX2: L-Phenylalanine, Tetrahydrobiopterin:Oxygen Oxidoreductase (4-Hydroxylating) | O2 + L-phenylalanine + 5,6,7,8-tetrahydrobiopterin → 4a-hydroxytetrahydrobiopterin + L-tyrosine | cytoplasm | - | Herbaspirillum_huttiense_subsp_putei_IAM_15032__.RAST.CDS.4804 | -

Genes: Herbaspirillum_huttiense_subsp_putei_IAM_15032__.RAST.CDS.4718, Herbaspirillum_huttiense_subsp_putei_IAM_15032__.RAST.CDS.5345, Herbaspirillum_huttiense_subsp_putei_IAM_15032__.RAST.CDS.1554, Herbaspirillum_huttiense_subsp_putei_IAM_15032__.RAST.CDS.4045, Herbaspirillum_huttiense_subsp_putei_IAM_15032__.RAST.CDS.1013, Herbaspirillum_huttiense_subsp_putei_IAM_15032__.RAST.CDS.4879, Herbaspirillum_huttiense_subsp_putei_IAM_15032__.RAST.CDS.1498, Herbaspirillum_huttiense_subsp_putei_IAM_15032__.RAST.CDS.5155, Herbaspirillum_huttiense_subsp_putei_IAM_15032__.RAST.CDS.2018, Herbaspirillum_huttiense_subsp_putei_IAM_15032__.RAST.CDS.3043, Herbaspirillum_huttiense_subsp_putei_IAM_15032__.RAST.CDS.3935, Herbaspirillum_huttiense_subsp_putei_IAM_15032__.RAST.CDS.4804, Herbaspirillum_huttiense_subsp_putei_IAM_15032__.RAST.CDS.297, Herbaspirillum_huttiense_subsp_putei_IAM_15032__.RAST.CDS.4954, Herbaspirillum_huttiense_subsp_putei_IAM_15032__.RAST.CDS.4332, Herbaspirillum_huttiense_subsp_putei_IAM_15032__.RAST.CDS.2740, Herbaspirillum_huttiense_subsp_putei_IAM_15032__.RAST.CDS.5115, Herbaspirillum_huttiense_subsp_putei_IAM_15032__.RAST.CDS.2498, Herbaspirillum_huttiense_subsp_putei_IAM_15032__.RAST.CDS.3039, Herbaspirillum_huttiense_subsp_putei_IAM_15032__.RAST.CDS.2496, Herbaspirillum_huttiense_subsp_putei_IAM_15032__.RAST.CDS.2742, Herbaspirillum_huttiense_subsp_putei_IAM_15032__.RAST.CDS.2497, Herbaspirillum_huttiense_subsp_putei_IAM_15032__.RAST.CDS.1506